L-proline biosynthesis in Poecilia reticulata

Class: Amino-acid biosynthesis. Proteins placed by automatic annotation (unreviewed entries).

Sub-pathway: L-glutamate 5-semialdehyde from L-glutamate
Step 2 of 2: glutamate-5-semialdehyde dehydrogenase (EC 1.2.1.41); glutamate 5-kinase (EC 2.7.2.11). Genes: ENSPREG00000000574.1 (A0A3P9MU35), ENSPREG00000009186.1 (A0A3P9NVC6)
  L-glutamate 5-semialdehyde + phosphate + NADP(+) = L-glutamyl 5-phosphate + NADPH + H(+) [RHEA:19541]
  L-glutamate + ATP = L-glutamyl 5-phosphate + ADP [RHEA:14877]

Sub-pathway: L-glutamate 5-semialdehyde from L-ornithine
Step 1 of 1: ornithine aminotransferase (EC 2.6.1.13). Genes: ENSPREG00000006997.1 (A0A3P9NL21)
  a 2-oxocarboxylate + L-ornithine = L-glutamate 5-semialdehyde + an L-alpha-amino acid [RHEA:13877]
  L-ornithine + 2-oxoglutarate = L-glutamate 5-semialdehyde + L-glutamate [RHEA:25160]

Sub-pathway: L-proline from L-glutamate 5-semialdehyde
Step 1 of 1: pyrroline-5-carboxylate reductase (EC 1.5.1.2). Genes: ENSPREG00000002275.1 (A0A3P9N0M9), ENSPREG00000010220.1 (A0A3P9NZZ7)
  L-proline + NAD(+) = (S)-1-pyrroline-5-carboxylate + NADH + 2 H(+) [RHEA:14105]
  L-proline + NADP(+) = (S)-1-pyrroline-5-carboxylate + NADPH + 2 H(+) [RHEA:14109]
Step 1 of 1: pyrroline-5-carboxylate reductase (EC 1.5.1.2). Genes: ENSPREG00000000435.1 (A0A3P9MT90), ENSPREG00000002275.1 (A0A3P9N0V4), ENSPREG00000010220.1 (A0A3P9NZZ1)
  L-proline + NADP(+) = (S)-1-pyrroline-5-carboxylate + NADPH + 2 H(+) [RHEA:14109]
  L-proline + NAD(+) = (S)-1-pyrroline-5-carboxylate + NADH + 2 H(+) [RHEA:14105]
